One subsystem of Gut microbiome atlas model msp_1861, a genome-scale metabolic model of unclassified Fusobacterium (metagenomic species pangenome msp_1861): 7 reactions.
The model file names no subsystems; reactions are grouped by the subsystem or pathway that their identifiers have in BiGG, VMH, KEGG or MetaCyc, so a group may be only a fragment of its pathway.

reaction | equation | compartment | EC | gene rule | PMID
ATP:pyruvate,orthophosphate phosphotransferase | PPi + AMP + Phosphoenolpyruvate → ATP + Phosphate + Pyruvate + H+ | cytosol | 2.7.9.1 | - | -
Acetyl-CoA:formate C-acetyltransferase | CoA + Pyruvate → Acetyl-CoA + Formate | cytosol | 2.3.1.54 | - | -
(S)-Malate:NADP+ oxidoreductase(oxaloacetate-decarboxylating) | NAD + L-Malate ⇌ NADH + CO2 + Pyruvate | cytosol | 1.1.1.38, 1.1.1.39, 1.1.1.40, 4.1.1.3 | - | -
(S)-Malate:NADP+ oxidoreductase(oxaloacetate-decarboxylating) | NADP + L-Malate ⇌ NADPH + CO2 + Pyruvate | cytosol | 1.1.1.38, 1.1.1.39, 1.1.1.40, 4.1.1.3 | - | -
(R)-Lactate:NAD+ oxidoreductase | NADH + Pyruvate + H+ → NAD + D-Lactate | cytosol | 1.1.1.28 | - | -
S-(2-Hydroxyacyl)glutathione hydrolase | H2O + (R)-S-Lactoylglutathione → GSH + H+ + D-Lactate | cytosol | 3.1.2.6 | - | -
(R)-S-Lactoylglutathione methylglyoxal-lyase (isomerizing) | (R)-S-Lactoylglutathione → GSH + 2-Oxopropanal | cytosol | 4.4.1.5 | - | -

Subsystem: Pyruvate metabolism